A KEGG organism pathway
Organism: Penicillium rubens (Eukaryotes > Fungi > Ascomycetes > Eurotiomycetes)
Derived from the reference map by orthology, which does not show that the pathway is active here.

Genes
N7525_009220: uncharacterized protein [K04799; EC 3.1.-.-]
N7525_007188: uncharacterized protein [K10777; EC 6.5.1.1]
N7525_008061: uncharacterized protein [K10777; EC 6.5.1.1]
N7525_006340: uncharacterized protein [K10865]
N7525_005948: uncharacterized protein [K10866; EC 3.6.-.-]
N7525_003780: uncharacterized protein [K10981; EC 2.7.7.7]
N7525_011053: uncharacterized protein [K10981; EC 2.7.7.7]

This pathway is Non-homologous end-joining - Penicillium rubens.
KEGG pathway pcs03450
Class: Genetic Information Processing > Replication and repair
